Sulfur metabolism in Geobacter metallireducens GS 15
Subsystem of EMBL GEMs Geobacter metallireducens GS 15, a genome-scale metabolic model of Geobacter metallireducens GS 15. It holds 7 reactions and 7 genes.
The model file names no subsystems; reactions are grouped by the subsystem or pathway that their identifiers have in BiGG, VMH, KEGG or MetaCyc, so a group may be only a fragment of its pathway.

reaction | equation | compartment | EC | gene rule | PMID
Adenosine 5'-phosphosulfate reductase; | Adenosine 5'-phosphosulfate + Reduced thioredoxin => AMP + 2 H+ + Sulfite + Oxidized thioredoxin | cytosol | 1.8.4.10 | WP_004514558.1 | -
Sulfite reductase (ferredoxin dependent) | 8 H+ + Sulfite + 3 Ferredoxin (reduced form 4:2) => 3 H2O + Hydrogen sulfide + 3 Ferredoxin (oxidized form 4:2) | cytosol | - | WP_004514531.1 or (WP_004511495.1 and WP_004512661.1) | -
Sulfite reductase (NADPH2) | 5 H+ + 3 NADPH + Sulfite => 3 H2O + Hydrogen sulfide + 3 NADP+ | cytosol | 1.8.1.2 | WP_004511495.1 and WP_004512661.1 | -
FMNH2 dependent monooxygenase | Reduced FMN + O2 + Taurine => Aminoacetaldehyde + FMN + H+ + H2O + Sulfite | cytosol | - | - | -
Aminoacetaldehyde oxidation | Aminoacetaldehyde + H2O + NAD+ => Glycine + 2 H+ + NADH | cytosol | - | - | -
Sulfite reductase (menaquinol) periplasmic | 3 Menaquinol 8 [cytosol] + 2 H+ [periplasm] + Sulfite [periplasm] => 3 Menaquinone 8 [cytosol] + 3 H2O [periplasm] + Hydrogen sulfide [periplasm] | several | - | (WP_004514005.1 and WP_004514006.1) or (WP_004514006.1 and WP_004514007.1) | -
Sulfite reductase (cytochrome) periplasmic | 8 H+ + Sulfite + 6 Periplasmic cytochromes c type - reduced => 3 H2O + Hydrogen sulfide + 6 Periplasmic cytochromes c type oxidized | periplasm | - | WP_004514005.1 or WP_004514007.1 | -

Genes: WP_004514558.1, WP_004514005.1, WP_004514006.1, WP_004514007.1, WP_004514531.1, WP_004511495.1, WP_004512661.1